Protein modification > glycosylation > N-linked glycosylation > dolichol-phosphate-linked oligosaccharide precursor assembly > ALG13-ALG14 UDP-N-acetylglucosamine transferase heterodimer > membrane-anchor component ALG14
Physcomitrium patens, MapMan bin assignment (PLAZA 5.0)

Identifier: 18.1.1.4.2.2
Parent bin: Protein modification > glycosylation > N-linked glycosylation > dolichol-phosphate-linked oligosaccharide precursor assembly > ALG13-ALG14 UDP-N-acetylglucosamine transferase heterodimer

Genes assigned to this bin (1):
- LOC112293228 (uncharacterized LOC112293228)
